Methane metabolism - Blastochloris tepida
KEGG pathway blag00680
Organism: Blastochloris tepida (Prokaryotes > Bacteria > Alphaproteobacteria > Blastochloris)
Genes are placed on KEGG's reference pathway by orthology. The organism may not use every step.
Class: Metabolism > Energy metabolism

[Serine biosynthesis, glycerate-3P => serine (module M00020, complete in this genome)]
1. 3-Phospho-D-glycerate => 3-Phosphonooxypyruvate. 3-Phospho-D-glycerate + NAD+ <=> 3-Phosphonooxypyruvate + NADH + H+ (R01513, EC 1.1.1.95). Catalysed by D-3-phosphoglycerate dehydrogenase / 2-oxoglutarate reductase: serA (BLTE_35790).
2. 3-Phosphonooxypyruvate => O-Phospho-L-serine. O-Phospho-L-serine + 2-Oxoglutarate <=> 3-Phosphonooxypyruvate + L-Glutamate (R04173, EC 2.6.1.52). Catalysed by phosphoserine aminotransferase: serC (BLTE_35780).
3. O-Phospho-L-serine => L-Serine. O-Phospho-L-serine + H2O <=> L-Serine + Orthophosphate (R00582, EC 3.1.3.3). Catalysed by phosphoserine phosphatase: serB (BLTE_00710).

[Formaldehyde assimilation, serine pathway (module M00346, partly present)]
1. Glycine => L-Serine. 5,10-Methylenetetrahydrofolate + Glycine + H2O <=> Tetrahydrofolate + L-Serine (R00945, EC 2.1.2.1). Catalysed by glycine hydroxymethyltransferase: glyA (BLTE_21200).
2. L-Serine => Hydroxypyruvate. Reaction R00588. No gene is listed for this step.
3. Hydroxypyruvate => D-Glycerate. Reaction R01388. No gene is listed for this step.
4. D-Glycerate => 2-Phospho-D-glycerate. D-Glycerate + ATP <=> 2-Phospho-D-glycerate + ADP (R08572, EC 2.7.1.165). Catalysed by glycerate 2-kinase: BLTE_19730.
5. 2-Phospho-D-glycerate <=> Phosphoenolpyruvate. 2-Phospho-D-glycerate <=> Phosphoenolpyruvate + H2O (R00658, EC 4.2.1.11). Catalysed by enolase 1/2/3: eno (BLTE_18820).
6. Phosphoenolpyruvate => Oxaloacetate. Orthophosphate + Oxaloacetate <=> H2O + Phosphoenolpyruvate + CO2 (R00345, EC 4.1.1.31). Catalysed by phosphoenolpyruvate carboxylase: BLTE_08760.
7. Oxaloacetate => (S)-Malate. (S)-Malate + NAD+ <=> Oxaloacetate + NADH + H+ (R00342, EC 1.1.1.37). Catalysed by malate dehydrogenase: mdh (BLTE_31080).
8. (S)-Malate => L-Malyl-CoA. Reaction R01256. No gene is listed for this step.
9. L-Malyl-CoA => Glyoxylate. L-Malyl-CoA <=> Acetyl-CoA + Glyoxylate (R00473, EC 4.1.3.24). Catalysed by malyl-CoA/(S)-citramalyl-CoA lyase: mclA (BLTE_09690).
10. Glyoxylate => Glycine. Reaction R00588. No gene is listed for this step.

[Formaldehyde assimilation, xylulose monophosphate pathway (module M00344, partly present)]
1. Formaldehyde => Glycerone. Reaction R01440. No gene is listed for this step.
2. Glycerone => Glycerone phosphate. Reaction R01011. No gene is listed for this step.
3. Glycerone phosphate <=> D-Fructose 1,6-bisphosphate. D-Fructose 1,6-bisphosphate <=> Glycerone phosphate + D-Glyceraldehyde 3-phosphate (R01068, EC 4.1.2.13). Catalysed by fructose-bisphosphate aldolase, class II: cbbA (BLTE_02170).
4. D-Fructose 1,6-bisphosphate => D-Fructose 6-phosphate. D-Fructose 1,6-bisphosphate + H2O <=> D-Fructose 6-phosphate + Orthophosphate (R00762, EC 3.1.3.11). Catalysed by fructose-1,6-bisphosphatase I: fbp (BLTE_02200); fructose-1,6-bisphosphatase II / sedoheptulose-1,7-bisphosphatase: BLTE_19370.

[Further reactions]
* Coenzyme M 7-mercaptoheptanoylthreonine-phosphate heterodisulfide => Coenzyme B + Coenzyme M. Coenzyme B + Coenzyme M + 2 Oxidized ferredoxin <=> Coenzyme M 7-mercaptoheptanoylthreonine-phosphate heterodisulfide + 2 Reduced ferredoxin + 2 H+ (R11931, EC 1.8.7.3). Catalysed by heterodisulfide reductase subunit A2: hdrA-2 (BLTE_14930); heterodisulfide reductase subunit B2: BLTE_14980; heterodisulfide reductase subunit C2: BLTE_14840.
* Coenzyme M 7-mercaptoheptanoylthreonine-phosphate heterodisulfide => Coenzyme B + Coenzyme M. Coenzyme B + Coenzyme M + 2 Coenzyme F420 + 2 Reduced ferredoxin + 2 H+ <=> Coenzyme M 7-mercaptoheptanoylthreonine-phosphate heterodisulfide + 2 Reduced coenzyme F420 + 2 Oxidized ferredoxin (R11928, EC 1.8.98.4). Catalysed by heterodisulfide reductase subunit A2: hdrA-2; heterodisulfide reductase subunit B2: BLTE_14980; heterodisulfide reductase subunit C2: BLTE_14840.
* Coenzyme M 7-mercaptoheptanoylthreonine-phosphate heterodisulfide => Coenzyme B + Coenzyme M. Coenzyme B + Coenzyme M + 2 Reduced ferredoxin + 2 H+ <=> Coenzyme M 7-mercaptoheptanoylthreonine-phosphate heterodisulfide + 2 Oxidized ferredoxin + 2 Hydrogen (R11943, EC 1.8.98.5). Catalysed by heterodisulfide reductase subunit A2: hdrA-2; heterodisulfide reductase subunit B2: BLTE_14980; heterodisulfide reductase subunit C2: BLTE_14840; F420-non-reducing hydrogenase iron-sulfur subunit: hdrG (BLTE_14920).
* Coenzyme M 7-mercaptoheptanoylthreonine-phosphate heterodisulfide => Coenzyme B + Coenzyme M. Coenzyme B + Coenzyme M + 2 Reduced ferredoxin + 2 CO2 + 2 H+ <=> Coenzyme M 7-mercaptoheptanoylthreonine-phosphate heterodisulfide + 2 Oxidized ferredoxin + 2 Formate (R11944, EC 1.8.98.6). Catalysed by formate dehydrogenase (coenzyme F420) beta subunit: BLTE_14910; heterodisulfide reductase subunit A2: hdrA-2; heterodisulfide reductase subunit B2: BLTE_14980; heterodisulfide reductase subunit C2: BLTE_14840; F420-non-reducing hydrogenase iron-sulfur subunit: hdrG.
* Acetate <=> Acetyl phosphate. ATP + Acetate <=> ADP + Acetyl phosphate (R00315, EC 2.7.2.1). Catalysed by acetate kinase: ackA_1 (BLTE_17250), ackA_2 (BLTE_25690).
* Acetyl phosphate <=> Acetyl-CoA. Acetyl-CoA + Orthophosphate <=> CoA + Acetyl phosphate (R00230, EC 2.3.1.8). Catalysed by phosphate acetyltransferase: pta (BLTE_25700).
* Acetate <=> Acetyl-CoA. ATP + Acetate + CoA <=> AMP + Diphosphate + Acetyl-CoA (R00235, EC 6.2.1.1). Catalysed by acetyl-CoA synthetase: BLTE_27000, acsA (BLTE_33140), BLTE_35080.
* (2S)-2-Phospholactate => (2S)-Lactyl-2-diphospho-5'-guanosine. (2S)-2-Phospholactate + GTP <=> (2S)-Lactyl-2-diphospho-5'-guanosine + Diphosphate (R09397, EC 2.7.7.68). Catalysed by 2-phospho-L-lactate/phosphoenolpyruvate guanylyltransferase: BLTE_05740.
* (2R)-3-Sulfolactate => 3-Sulfopyruvate. (2R)-3-Sulfolactate + NAD+ <=> 3-Sulfopyruvate + NADH + H+ (R07136, EC 1.1.1.37). Catalysed by malate dehydrogenase: mdh.
* D-Fructose 6-phosphate => D-Fructose 1,6-bisphosphate. ATP + D-Fructose 6-phosphate <=> ADP + D-Fructose 1,6-bisphosphate (R00756, EC 2.7.1.11). Catalysed by 6-phosphofructokinase 2: BLTE_00930.
* L-Serine => 5,10-Methylenetetrahydromethanopterin. L-Serine + 5,6,7,8-Tetrahydromethanopterin <=> 5,10-Methylenetetrahydromethanopterin + Glycine + H2O (R09099, EC 2.1.2.1). Catalysed by glycine hydroxymethyltransferase: glyA.
* 2-Phospho-D-glycerate <=> 3-Phospho-D-glycerate (R01518, EC 5.4.2.11). Catalysed by 2,3-bisphosphoglycerate-dependent phosphoglycerate mutase: gpmA (BLTE_29180).
* Phosphoenolpyruvate => Enolpyruvoyl-2-diphospho-5'-guanosine. Phosphoenolpyruvate + GTP <=> Enolpyruvoyl-2-diphospho-5'-guanosine + Diphosphate (R12646, EC 2.7.7.105). Catalysed by 2-phospho-L-lactate/phosphoenolpyruvate guanylyltransferase: BLTE_05740.
* CO2 => Formate. Formate + NADP+ <=> CO2 + NADPH + H+ (R00134, EC 1.17.1.10). Catalysed by formate dehydrogenase (NADP+) beta subunit: BLTE_01210.
* Formate => CO2. Formate + Coenzyme F420 <=> CO2 + Reduced coenzyme F420 (R10797, EC 1.17.98.3). Catalysed by formate dehydrogenase (coenzyme F420) beta subunit: BLTE_14910.
* Methylamine => Formaldehyde. Methylamine + H2O + 2 Amicyanin <=> Formaldehyde + Ammonia + 2 Reduced amicyanin + 2 H+ (R00606, EC 1.4.9.1). Catalysed by quinohemoprotein amine dehydrogenase: BLTE_16570.
* Dimethylamine => Methylamine. Dimethylamine + H2O + Electron-transferring flavoprotein <=> Methylamine + Formaldehyde + Reduced electron-transferring flavoprotein (R01588, EC 1.5.8.1). Catalysed by dimethylamine/trimethylamine dehydrogenase: BLTE_16710.
* Trimethylamine => Dimethylamine. Trimethylamine + H2O + Electron-transferring flavoprotein <=> Dimethylamine + Formaldehyde + Reduced electron-transferring flavoprotein (R02511, EC 1.5.8.2). Catalysed by dimethylamine/trimethylamine dehydrogenase: BLTE_16710.

[Modules complete in this genome]
* Serine biosynthesis, glycerate-3P => serine (M00020)
